Pathway: Phenylalanine, tyrosine and tryptophan biosynthesis - Congregicoccus parvus
KEGG pathway oba00400
Organism: Congregicoccus parvus (Prokaryotes > Bacteria > Verrucomicrobiota > Congregicoccus)
Derived from the reference map by orthology, which does not show that the pathway is active here.
Only part of this genome's gene assignments is listed here.
Class: Metabolism > Amino acid metabolism

Tryptophan biosynthesis, chorismate => tryptophan (module M00023, complete in this genome)
(1) Chorismate => Anthranilate. Chorismate + Ammonia <=> Anthranilate + Pyruvate + H2O (R00985, EC 4.1.3.27). Catalysed by anthranilate synthase component I: trpE (ASA1KI_17910). Alternatively: Chorismate + L-Glutamine <=> Anthranilate + Pyruvate + L-Glutamate (R00986, EC 4.1.3.27). Catalysed by anthranilate synthase component I: trpE.
(2) Anthranilate <=> N-(5-Phospho-D-ribosyl)anthranilate. Reaction R01073.
(3) N-(5-Phospho-D-ribosyl)anthranilate <=> 1-(2-Carboxyphenylamino)-1-deoxy-D-ribulose 5-phosphate. Reaction R03509.
(4) 1-(2-Carboxyphenylamino)-1-deoxy-D-ribulose 5-phosphate <=> Indoleglycerol phosphate. 1-(2-Carboxyphenylamino)-1-deoxy-D-ribulose 5-phosphate <=> Indoleglycerol phosphate + CO2 + H2O (R03508, EC 4.1.1.48). Catalysed by indole-3-glycerol phosphate synthase: trpC (ASA1KI_36200).
(5) Indoleglycerol phosphate <=> L-Tryptophan. L-Serine + Indoleglycerol phosphate <=> L-Tryptophan + D-Glyceraldehyde 3-phosphate + H2O (R02722, EC 4.2.1.20). Catalysed by tryptophan synthase beta chain: ASA1KI_01560.

Shikimate pathway, phosphoenolpyruvate + erythrose-4P => chorismate (module M00022, partly present)
(1) Phosphoenolpyruvate + D-Erythrose 4-phosphate => 2-Dehydro-3-deoxy-D-arabino-heptonate 7-phosphate. Phosphoenolpyruvate + D-Erythrose 4-phosphate + H2O <=> 2-Dehydro-3-deoxy-D-arabino-heptonate 7-phosphate + Orthophosphate (R01826, EC 2.5.1.54). Catalysed by 3-deoxy-7-phosphoheptulonate synthase: ASA1KI_03240; 3-deoxy-7-phosphoheptulonate synthase: aroF (ASA1KI_27210).
(2) 2-Dehydro-3-deoxy-D-arabino-heptonate 7-phosphate => 3-Dehydroquinate. 2-Dehydro-3-deoxy-D-arabino-heptonate 7-phosphate <=> 3-Dehydroquinate + Orthophosphate (R03083, EC 4.2.3.4). Catalysed by 3-dehydroquinate synthase: aroB (ASA1KI_32200).
(3) 3-Dehydroquinate <=> 3-Dehydroshikimate. 3-Dehydroquinate <=> 3-Dehydroshikimate + H2O (R03084, EC 4.2.1.10). Catalysed by 3-dehydroquinate dehydratase II: aroQ (ASA1KI_25130).
(4) 3-Dehydroshikimate <=> Shikimate. Reaction R02413.
(5) Shikimate => Shikimate 3-phosphate. Reaction R02412.
(6) Shikimate 3-phosphate <=> 5-O-(1-Carboxyvinyl)-3-phosphoshikimate. Phosphoenolpyruvate + Shikimate 3-phosphate <=> Orthophosphate + 5-O-(1-Carboxyvinyl)-3-phosphoshikimate (R03460, EC 2.5.1.19). Catalysed by 3-phosphoshikimate 1-carboxyvinyltransferase: aroA (ASA1KI_34010).
(7) 5-O-(1-Carboxyvinyl)-3-phosphoshikimate => Chorismate. 5-O-(1-Carboxyvinyl)-3-phosphoshikimate <=> Chorismate + Orthophosphate (R01714, EC 4.2.3.5). Catalysed by chorismate synthase: aroC (ASA1KI_45860).

Further reactions
* Chorismate <=> Prephenate (R01715, EC 5.4.99.5). Catalysed by chorismate mutase / prephenate dehydratase: pheA (ASA1KI_31040).
* Prephenate => Phenylpyruvate. Prephenate <=> Phenylpyruvate + H2O + CO2 (R01373, EC 4.2.1.51). Catalysed by chorismate mutase / prephenate dehydratase: pheA.
* Phenylpyruvate <=> L-Phenylalanine. L-Phenylalanine + 2-Oxoglutarate <=> Phenylpyruvate + L-Glutamate (R00694, EC 2.6.1.9). Catalysed by histidinol-phosphate aminotransferase: hisC_1 (ASA1KI_01890), hisC_2 (ASA1KI_11730).
* 3-(4-Hydroxyphenyl)pyruvate <=> L-Tyrosine. L-Tyrosine + 2-Oxoglutarate <=> 3-(4-Hydroxyphenyl)pyruvate + L-Glutamate (R00734, EC 2.6.1.9). Catalysed by histidinol-phosphate aminotransferase: hisC_1, hisC_2.
* L-Arogenate => L-Phenylalanine. L-Arogenate <=> L-Phenylalanine + H2O + CO2 (R00691, EC 4.2.1.51). Catalysed by chorismate mutase / prephenate dehydratase: pheA.
* Chorismate => (4R,5R)-4,5-Dihydroxycyclohexa-1(6),2-diene-1-carboxylate. Chorismate + H2O <=> (4R,5R)-4,5-Dihydroxycyclohexa-1(6),2-diene-1-carboxylate + Pyruvate (R10583, EC 3.3.2.13). Catalysed by chorismatase: ASA1KI_43290.
* Indoleglycerol phosphate <=> Indole. Indoleglycerol phosphate <=> Indole + D-Glyceraldehyde 3-phosphate (R02340, EC 4.2.1.20). Catalysed by tryptophan synthase beta chain: ASA1KI_01560.
* Indole => L-Tryptophan. L-Serine + Indole <=> L-Tryptophan + H2O (R00674, EC 4.2.1.20). Catalysed by tryptophan synthase beta chain: ASA1KI_01560.

Modules complete in this genome
* Tryptophan biosynthesis, chorismate => tryptophan (M00023)
